Organism: Calamus simplicifolius
Source: MapMan bin assignment (PLAZA 5.0)

Genes assigned to this bin (7):
CALSI_Maker00045752, CALSI_Maker00010224, CALSI_Maker00002255, CALSI_Maker00025125, CALSI_Maker00010871, CALSI_Maker00007856, CALSI_Maker00011564

MapMan bin: Protein homeostasis > ubiquitin-proteasome system > ubiquitin-fold protein conjugation > MUB conjugation > ubiquitin-fold protein (MUB)
Identifier: 19.2.2.5.1
Parent bin: Protein homeostasis > ubiquitin-proteasome system > ubiquitin-fold protein conjugation > MUB conjugation
